Heme O biosynthesis in Cupriavidus basilensis

Class: Porphyrin-containing compound metabolism. Proteins placed by automatic annotation (unreviewed entries).

Sub-pathway: heme O from protoheme
Step 1 of 1: heme o synthase (EC 2.5.1.141). Genes: ctaB (RR42_m0392, A0A0C4YB59)
  heme b + (2E,6E)-farnesyl diphosphate + H2O = Fe(II)-heme o + diphosphate [RHEA:28070]
